L-cysteine biosynthesis in Profundibacter amoris

Class: Amino-acid biosynthesis. Proteins placed by automatic annotation (unreviewed entries).

Sub-pathway: L-cysteine from L-serine
Step 1 of 2: serine O-acetyltransferase (EC 2.3.1.30). Genes: cysE (BAR1_06400, A0A347UFG7)
  L-serine + acetyl-CoA = O-acetyl-L-serine + CoA [RHEA:24560]
